Organism: Glycine max
Source: MapMan bin assignment (MapMan store resource 533)

Component POLD1 (2):
- LOC100817379 (DNA polymerase delta catalytic subunit)
- POLD1 (DNA polymerase delta)

Component POLD2 (2):
LOC100805951, LOC100780072

Component POLD3 (2):
- glyma.13g268300
- LOC100812372 (DNA polymerase delta subunit 3)

Component POLD4 (3):
- LOC100778329 (DNA polymerase delta subunit 4)
- LOC100799459 (DNA polymerase delta subunit 4)
- glyma.15g135000

MapMan bin: Cell division > DNA replication > elongation > DNA polymerase delta complex
Identifier: 13.1.3.2
Parent bin: Cell division > DNA replication > elongation
Child terms with annotated genes: Cell division > DNA replication > elongation > DNA polymerase delta complex > component POLD1 (2); Cell division > DNA replication > elongation > DNA polymerase delta complex > component POLD2 (2); Cell division > DNA replication > elongation > DNA polymerase delta complex > component POLD3 (2); Cell division > DNA replication > elongation > DNA polymerase delta complex > component POLD4 (3)
